Cytoskeleton organisation > actin and tubulin folding > Prefoldin co-chaperone complex > component PFD6
Cardamine hirsuta, MapMan bin assignment (PLAZA 5.0)

Identifier: 20.3.2.6
Parent bin: Cytoskeleton organisation > actin and tubulin folding > Prefoldin co-chaperone complex

Genes assigned to this bin (1):
- CARHR029400
